A KEGG organism pathway
Organism: Campylobacter concisus 13826 (Prokaryotes > Bacteria > Campylobacterota > Campylobacter)
Projected from a reference pathway through KEGG orthologs, so not all of it need apply to this organism.

Reaction sequence 1
1) IMP => Xanthosine 5'-phosphate. IMP + NAD+ + H2O <=> Xanthosine 5'-phosphate + NADH + H+ (R01130, EC 1.1.1.205). Catalysed by IMP dehydrogenase: guaB (CCC13826_0276).
2) Xanthosine 5'-phosphate => GMP. ATP + Xanthosine 5'-phosphate + Ammonia <=> AMP + Diphosphate + GMP (R01230, EC 6.3.5.2). Catalysed by GMP synthase (glutamine-hydrolysing): guaA (CCC13826_1555). Alternatively: ATP + Xanthosine 5'-phosphate + L-Glutamine + H2O <=> AMP + Diphosphate + GMP + L-Glutamate (R01231, EC 6.3.5.2). Catalysed by GMP synthase (glutamine-hydrolysing): guaA.
3) GMP <=> GDP. ATP + GMP <=> ADP + GDP (R00332, EC 2.7.4.8). Catalysed by guanylate kinase: gmk (CCC13826_0545).
4) GDP <=> GTP. ATP + GDP <=> ADP + GTP (R00330, EC 2.7.4.6). Catalysed by nucleoside-diphosphate kinase: ndk (CCC13826_0990).

Reaction sequence 2
1) IMP => N6-(1,2-Dicarboxyethyl)-AMP. GTP + IMP + L-Aspartate <=> GDP + Orthophosphate + N6-(1,2-Dicarboxyethyl)-AMP (R01135, EC 6.3.4.4). Catalysed by adenylosuccinate synthase: purA (CCC13826_2131).
2) N6-(1,2-Dicarboxyethyl)-AMP => AMP. N6-(1,2-Dicarboxyethyl)-AMP <=> Fumarate + AMP (R01083, EC 4.3.2.2). Catalysed by adenylosuccinate lyase: purB (CCC13826_1894).
3) AMP <=> ADP. ATP + AMP <=> 2 ADP (R00127, EC 2.7.4.3). Catalysed by adenylate kinase: adk (CCC13826_1980).
4) ADP <=> ATP. ATP + NDP <=> ADP + Nucleoside triphosphate (R00331, EC 2.7.4.6). Catalysed by nucleoside-diphosphate kinase: ndk.

Reaction sequence 3
1) ADP => dADP. dADP + Thioredoxin disulfide + H2O <=> Thioredoxin + ADP (R02017, EC 1.17.4.1). Catalysed by ribonucleoside-diphosphate reductase alpha chain: nrdA (CCC13826_1895); ribonucleoside-diphosphate reductase beta chain: nrdB (CCC13826_0297).
2) dADP <=> dATP. ATP + dADP <=> ADP + dATP (R01137, EC 2.7.4.6). Catalysed by nucleoside-diphosphate kinase: ndk.
3) New starting compound: GDP => dGDP. dGDP + Thioredoxin disulfide + H2O <=> GDP + Thioredoxin (R02019, EC 1.17.4.1). Catalysed by ribonucleoside-diphosphate reductase alpha chain: nrdA; ribonucleoside-diphosphate reductase beta chain: nrdB.
4) dGDP <=> dGTP. ATP + dGDP <=> ADP + dGTP (R01857, EC 2.7.4.6). Catalysed by nucleoside-diphosphate kinase: ndk.
5) New starting compound: CDP => dCDP. dCDP + Thioredoxin disulfide + H2O <=> Thioredoxin + CDP (R02024, EC 1.17.4.1). Catalysed by ribonucleoside-diphosphate reductase alpha chain: nrdA; ribonucleoside-diphosphate reductase beta chain: nrdB.
6) dCDP => dCTP. ATP + dCDP <=> ADP + dCTP (R02326, EC 2.7.4.6). Catalysed by nucleoside-diphosphate kinase: ndk.
7) New starting compound: UDP => dUDP. dUDP + Thioredoxin disulfide + H2O <=> Thioredoxin + UDP (R02018, EC 1.17.4.1). Catalysed by ribonucleoside-diphosphate reductase alpha chain: nrdA; ribonucleoside-diphosphate reductase beta chain: nrdB.
8) dUDP => dUTP. ATP + dUDP <=> ADP + dUTP (R02331, EC 2.7.4.6). Catalysed by nucleoside-diphosphate kinase: ndk.

Reaction sequence 4 (genes listed for only part of it)
1) 5-Phospho-alpha-D-ribose 1-diphosphate + L-Glutamine => 5-Phosphoribosylamine. 5-Phosphoribosylamine + Diphosphate + L-Glutamate <=> L-Glutamine + 5-Phospho-alpha-D-ribose 1-diphosphate + H2O (R01072, EC 2.4.2.14). Catalysed by amidophosphoribosyltransferase: purF (CCC13826_1137).
2) 5-Phosphoribosylamine => 5'-Phosphoribosylglycinamide. ATP + 5-Phosphoribosylamine + Glycine <=> ADP + Orthophosphate + 5'-Phosphoribosylglycinamide (R04144, EC 6.3.4.13). Catalysed by phosphoribosylamine---glycine ligase: purD (CCC13826_0492).
3) 5'-Phosphoribosylglycinamide => 5'-Phosphoribosyl-N-formylglycinamide. 10-Formyltetrahydrofolate + 5'-Phosphoribosylglycinamide <=> Tetrahydrofolate + 5'-Phosphoribosyl-N-formylglycinamide (R04325, EC 2.1.2.2). Catalysed by phosphoribosylglycinamide formyltransferase 1: purN (CCC13826_1786).
4) 5'-Phosphoribosyl-N-formylglycinamide => 2-(Formamido)-N1-(5'-phosphoribosyl)acetamidine. ATP + 5'-Phosphoribosyl-N-formylglycinamide + L-Glutamine + H2O <=> ADP + Orthophosphate + 2-(Formamido)-N1-(5'-phosphoribosyl)acetamidine + L-Glutamate (R04463, EC 6.3.5.3). Catalysed by phosphoribosylformylglycinamidine synthase: purL (CCC13826_1628), purS (CCC13826_0133), purQ (CCC13826_0134).
5) 2-(Formamido)-N1-(5'-phosphoribosyl)acetamidine => Aminoimidazole ribotide. ATP + 2-(Formamido)-N1-(5'-phosphoribosyl)acetamidine <=> ADP + Orthophosphate + Aminoimidazole ribotide (R04208, EC 6.3.3.1). Catalysed by phosphoribosylformylglycinamidine cyclo-ligase: purM (CCC13826_1844).
6) Aminoimidazole ribotide => 5-Carboxyamino-1-(5-phospho-D-ribosyl)imidazole. Reaction R07404. No gene is listed for this step.
7) 5-Carboxyamino-1-(5-phospho-D-ribosyl)imidazole <=> 1-(5-Phospho-D-ribosyl)-5-amino-4-imidazolecarboxylate (R07405, EC 5.4.99.18). Catalysed by 5-(carboxyamino)imidazole ribonucleotide mutase: purE (CCC13826_1442).
8) 1-(5-Phospho-D-ribosyl)-5-amino-4-imidazolecarboxylate <=> 1-(5'-Phosphoribosyl)-5-amino-4-(N-succinocarboxamide)-imidazole. ATP + 1-(5-Phospho-D-ribosyl)-5-amino-4-imidazolecarboxylate + L-Aspartate <=> ADP + Orthophosphate + 1-(5'-Phosphoribosyl)-5-amino-4-(N-succinocarboxamide)-imidazole (R04591, EC 6.3.2.6). Catalysed by phosphoribosylaminoimidazole-succinocarboxamide synthase: purC (CCC13826_0132).
9) 1-(5'-Phosphoribosyl)-5-amino-4-(N-succinocarboxamide)-imidazole <=> 1-(5'-Phosphoribosyl)-5-amino-4-imidazolecarboxamide. 1-(5'-Phosphoribosyl)-5-amino-4-(N-succinocarboxamide)-imidazole <=> Fumarate + 1-(5'-Phosphoribosyl)-5-amino-4-imidazolecarboxamide (R04559, EC 4.3.2.2). Catalysed by adenylosuccinate lyase: purB.
10) 1-(5'-Phosphoribosyl)-5-amino-4-imidazolecarboxamide => 1-(5'-Phosphoribosyl)-5-formamido-4-imidazolecarboxamide. 10-Formyltetrahydrofolate + 1-(5'-Phosphoribosyl)-5-amino-4-imidazolecarboxamide <=> Tetrahydrofolate + 1-(5'-Phosphoribosyl)-5-formamido-4-imidazolecarboxamide (R04560, EC 2.1.2.3). Catalysed by phosphoribosylaminoimidazolecarboxamide formyltransferase / IMP cyclohydrolase: purH (CCC13826_1632).
11) 1-(5'-Phosphoribosyl)-5-formamido-4-imidazolecarboxamide <=> IMP. IMP + H2O <=> 1-(5'-Phosphoribosyl)-5-formamido-4-imidazolecarboxamide (R01127, EC 3.5.4.10). Catalysed by phosphoribosylaminoimidazolecarboxamide formyltransferase / IMP cyclohydrolase: purH.

Reaction sequence 5 (genes listed for only part of it)
1) AMP => IMP. Reaction R00181. No gene is listed for this step.
2) IMP => Inosine. IMP + H2O <=> Inosine + Orthophosphate (R01126, EC 3.1.3.5). Catalysed by 5'/3'-nucleotidase: surE (CCC13826_1575).
3) From the substrate of step 1: AMP => Adenosine. AMP + H2O <=> Adenosine + Orthophosphate (R00183, EC 3.1.3.5). Catalysed by 5'/3'-nucleotidase: surE.
4) Adenosine => Inosine. Adenosine + H2O <=> Inosine + Ammonia (R01560, EC 3.5.4.4). Catalysed by purine-nucleoside/S-methyl-5'-thioadenosine phosphorylase / adenosine deaminase: CCC13826_0554.
5) Inosine <=> Hypoxanthine. Inosine + Orthophosphate <=> Hypoxanthine + alpha-D-Ribose 1-phosphate (R01863, EC 2.4.2.1). Catalysed by purine-nucleoside/S-methyl-5'-thioadenosine phosphorylase / adenosine deaminase: CCC13826_0554.
6) Hypoxanthine => Xanthine. Reaction R01768 or R01769. No gene is listed for this step.
7) Xanthine => Urate. Reaction R02103 or R02107. No gene is listed for this step.

Reaction sequence 6 (genes listed for only part of it)
1) GMP => Guanosine. GMP + H2O <=> Guanosine + Orthophosphate (R01227, EC 3.1.3.5). Catalysed by 5'/3'-nucleotidase: surE.
2) Guanosine <=> Guanine. Guanosine + Orthophosphate <=> Guanine + alpha-D-Ribose 1-phosphate (R02147, EC 2.4.2.1). Catalysed by purine-nucleoside/S-methyl-5'-thioadenosine phosphorylase / adenosine deaminase: CCC13826_0554.
3) Guanine => Xanthine. Reaction R01676. No gene is listed for this step.
4) Xanthine => Urate. Reaction R02103 or R02107. No gene is listed for this step.

Further reactions
D-Ribose 5-phosphate => 5-Phospho-alpha-D-ribose 1-diphosphate. ATP + D-Ribose 5-phosphate <=> AMP + 5-Phospho-alpha-D-ribose 1-diphosphate (R01049, EC 2.7.6.1). Catalysed by ribose-phosphate pyrophosphokinase: prs (CCC13826_1015).
1-(5'-Phosphoribosyl)-5-amino-4-imidazolecarboxamide <=> 5-Amino-4-imidazolecarboxyamide. 1-(5'-Phosphoribosyl)-5-amino-4-imidazolecarboxamide + Diphosphate <=> 5-Amino-4-imidazolecarboxyamide + 5-Phospho-alpha-D-ribose 1-diphosphate (R04378, EC 2.4.2.7). Catalysed by adenine phosphoribosyltransferase: apt (CCC13826_1608).
dAMP <=> dADP. ATP + dAMP <=> ADP + dADP (R01547, EC 2.7.4.3). Catalysed by adenylate kinase: adk.
dAMP <=> Deoxyadenosine. dAMP + H2O <=> Deoxyadenosine + Orthophosphate (R02088, EC 3.1.3.5). Catalysed by 5'/3'-nucleotidase: surE.
AMP <=> Adenine. AMP + Diphosphate <=> Adenine + 5-Phospho-alpha-D-ribose 1-diphosphate (R00190, EC 2.4.2.7). Catalysed by adenine phosphoribosyltransferase: apt.
Adenosine <=> Adenine. Adenosine + Orthophosphate <=> Adenine + alpha-D-Ribose 1-phosphate (R01561, EC 2.4.2.1). Catalysed by purine-nucleoside/S-methyl-5'-thioadenosine phosphorylase / adenosine deaminase: CCC13826_0554.
Xanthine => Xanthosine 5'-phosphate. Xanthosine 5'-phosphate + Diphosphate <=> Xanthine + 5-Phospho-alpha-D-ribose 1-diphosphate (R02142, EC 2.4.2.22). Catalysed by xanthine phosphoribosyltransferase: CCC13826_1485.
Xanthosine 5'-phosphate => Xanthosine. Xanthosine 5'-phosphate + H2O <=> Xanthosine + Orthophosphate (R02719, EC 3.1.3.5). Catalysed by 5'/3'-nucleotidase: surE.
ADP => P1,P4-Bis(5'-adenosyl)tetraphosphate. ADP + ATP <=> Orthophosphate + P1,P4-Bis(5'-adenosyl)tetraphosphate (R00126, EC 2.7.7.53). Catalysed by ATP adenylyltransferase: CCC13826_0143.
ATP => dATP. ATP + Formate <=> dATP + CO2 + H2O (R11634, EC 1.1.98.6). Catalysed by ribonucleoside-triphosphate reductase (formate): nrdD2 (CCC13826_1897).
Guanine => GMP. GMP + Diphosphate <=> Guanine + 5-Phospho-alpha-D-ribose 1-diphosphate (R01229, EC 2.4.2.22). Catalysed by xanthine phosphoribosyltransferase: CCC13826_1485.
dGTP => dGMP. dGTP + H2O <=> dGMP + Diphosphate (R01855, EC 3.6.1.-). Catalysed by XTP/dITP diphosphohydrolase: CCC13826_0746.
dGMP <=> Deoxyguanosine. dGMP + H2O <=> Deoxyguanosine + Orthophosphate (R01968, EC 3.1.3.5). Catalysed by 5'/3'-nucleotidase: surE.
dGMP <=> dGDP. ATP + dGMP <=> ADP + dGDP (R02090, EC 2.7.4.8). Catalysed by guanylate kinase: gmk.
N6-Succino-2-amino-2'-deoxyadenylate => dZMP. N6-Succino-2-amino-2'-deoxyadenylate <=> dZMP + Fumarate (R12851, EC 4.3.2.2). Catalysed by adenylosuccinate lyase: purB.
dZMP => dZDP. dZMP + ATP <=> dZDP + ADP (R12852, EC 2.7.4.8). Catalysed by guanylate kinase: gmk.
dZDP => dZTP. dZDP + ATP <=> dZTP + ADP (R12853, EC 2.7.4.6). Catalysed by nucleoside-diphosphate kinase: ndk.
GTP => Guanosine 3'-diphosphate 5'-triphosphate. ATP + GTP <=> AMP + Guanosine 3'-diphosphate 5'-triphosphate (R00429, EC 2.7.6.5). Catalysed by GTP diphosphokinase / guanosine-3',5'-bis(diphosphate) 3'-diphosphatase: spoT (CCC13826_0500).
Guanosine 3'-diphosphate 5'-triphosphate <=> Guanosine 3',5'-bis(diphosphate). Guanosine 3'-diphosphate 5'-triphosphate + H2O <=> Guanosine 3',5'-bis(diphosphate) + Orthophosphate (R03409, EC 3.6.1.11, 3.6.1.40). Catalysed by exopolyphosphatase / guanosine-5'-triphosphate,3'-diphosphate pyrophosphatase: gppA (CCC13826_0978), CCC13826_1217.
Guanosine 3',5'-bis(diphosphate) <=> GDP. Guanosine 3',5'-bis(diphosphate) + H2O <=> GDP + Diphosphate (R00336, EC 3.1.7.2). Catalysed by GTP diphosphokinase / guanosine-3',5'-bis(diphosphate) 3'-diphosphatase: spoT.
GTP => dGTP. GTP + Formate <=> dGTP + CO2 + H2O (R11633, EC 1.1.98.6). Catalysed by ribonucleoside-triphosphate reductase (formate): nrdD2.
IDP <=> ITP. ATP + IDP <=> ADP + ITP (R00722, EC 2.7.4.6). Catalysed by nucleoside-diphosphate kinase: ndk.
ITP => IMP. ITP + H2O <=> IMP + Diphosphate (R00720, EC 3.6.1.66). Catalysed by XTP/dITP diphosphohydrolase: CCC13826_0746.
alpha-D-Ribose 1-phosphate <=> D-Ribose 5-phosphate (R01057, EC 5.4.2.2). Catalysed by phosphomannomutase / phosphoglucomutase: CCC13826_0666.
XTP => Xanthosine 5'-phosphate. XTP + H2O <=> Xanthosine 5'-phosphate + Diphosphate (R02720, EC 3.6.1.66). Catalysed by XTP/dITP diphosphohydrolase: CCC13826_0746.
dIDP <=> dITP. ATP + dIDP <=> ADP + dITP (R03530, EC 2.7.4.6). Catalysed by nucleoside-diphosphate kinase: ndk.
dITP => 2'-Deoxyinosine 5'-phosphate. dITP + H2O <=> 2'-Deoxyinosine 5'-phosphate + Diphosphate (R03531, EC 3.6.1.66). Catalysed by XTP/dITP diphosphohydrolase: CCC13826_0746.
3'-AMP => Adenosine. 3'-AMP + H2O <=> Adenosine + Orthophosphate (R01562, EC 3.1.3.6). Catalysed by 5'/3'-nucleotidase: surE.
Guanosine 3'-phosphate => Guanosine. Guanosine 3'-phosphate + H2O <=> Guanosine + Orthophosphate (R02148, EC 3.1.3.6). Catalysed by 5'/3'-nucleotidase: surE.
Sulfate => Adenylyl sulfate. ATP + Sulfate <=> Diphosphate + Adenylyl sulfate (R00529, EC 2.7.7.4). Catalysed by sulfate adenylyltransferase: sat (CCC13826_1465).
Adenylyl sulfate => P1,P4-Bis(5'-adenosyl)tetraphosphate. Adenylyl sulfate + ATP <=> Sulfate + P1,P4-Bis(5'-adenosyl)tetraphosphate (R01618, EC 2.7.7.53). Catalysed by ATP adenylyltransferase: CCC13826_0143.

Compounds on the reference map, across all species
ATP; ADP; CO2; Ammonia; AMP; GDP; Glycine; DNA; GTP; RNA; Glyoxylate; 3'-Phosphoadenylyl sulfate; Adenosine 3',5'-bisphosphate; Sulfate; L-Glutamine; ITP; Urea; IDP; D-Ribose 5-phosphate; 5-Phospho-alpha-D-ribose 1-diphosphate; IMP; dATP; GMP; Adenine; Carbamoyl phosphate; dADP; Oxalate; Adenosine; Adenylyl sulfate; Guanine; Hypoxanthine; dGTP; Inosine; ADP-ribose; Deoxyguanosine; dAMP; dGDP; dGMP; Urate; Xanthine; Guanosine; Allantoate; Deoxyadenosine; 3',5'-Cyclic AMP; (S)-Ureidoglycolate; alpha-D-Ribose 1-phosphate; Xanthosine 5'-phosphate; XTP; Oxalureate; 3',5'-Cyclic GMP; Guanosine 3',5'-bis(diphosphate); P1,P4-Bis(5'-adenosyl)tetraphosphate; P1,P4-Bis(5'-guanosyl) tetraphosphate; dIDP; dITP; 3'-AMP; Oxamate; Xanthosine; (S)-Ureidoglycine; (R)(-)-Allantoin; (S)-Allantoin; 2',3'-Cyclic AMP; N-Formiminoglycine; 5-Phosphoribosylamine; Aminoimidazole ribotide; Adenosine tetraphosphate; Inosine 5'-tetraphosphate; N6-(1,2-Dicarboxyethyl)-AMP; 5'-Phosphoribosylglycinamide; 5-Amino-4-imidazolecarboxyamide; 5'-Phosphoribosyl-N-formylglycinamide; P1,P4-Bis(5'-xanthosyl) tetraphosphate; Guanosine 3'-diphosphate 5'-triphosphate; 2-(Formamido)-N1-(5'-phosphoribosyl)acetamidine; 1-(5'-Phosphoribosyl)-5-amino-4-imidazolecarboxamide; 1-(5'-Phosphoribosyl)-5-formamido-4-imidazolecarboxamide; 1-(5-Phospho-D-ribosyl)-5-amino-4-imidazolecarboxylate; 1-(5'-Phosphoribosyl)-5-amino-4-(N-succinocarboxamide)-imidazole; 5-Aminoimidazole; Deoxyinosine; Urate-3-ribonucleoside; 5-Ureido-4-imidazole carboxylate; 5-Amino-4-imidazole carboxylate; Acetyl adenylate; Guanosine 3'-phosphate; 2',3'-Cyclic GMP; Imidazolone; 2'-Deoxyinosine 5'-phosphate; P1,P3-Bis(5'-adenosyl) triphosphate; 5'-Benzoylphosphoadenosine; 5'-Butyrylphosphoinosine; 5-Hydroxyisourate; 5-Hydroxy-2-oxo-4-ureido-2,5-dihydro-1H-imidazole-5-carboxylate; 5-Carboxyamino-1-(5-phospho-D-ribosyl)imidazole

Name of this pathway: Purine metabolism - Campylobacter concisus 13826
KEGG pathway cco00230
Class: Metabolism > Nucleotide metabolism

Modules complete in this genome
Adenine ribonucleotide biosynthesis, IMP => ADP,ATP (M00049)
Guanine ribonucleotide biosynthesis, IMP => GDP,GTP (M00050)
Deoxyribonucleotide biosynthesis, ADP/GDP/CDP/UDP => dATP/dGTP/dCTP/dUTP (M00053)
PRPP biosynthesis, ribose-5P => PRPP (M00005)
